A KEGG organism pathway
Organism: Cuculus canorus (common cuckoo) (Eukaryotes > Animals > Birds > other Neoaves)
Derived from the reference map by orthology, which does not show that the pathway is active here.
Only part of this genome's gene assignments is listed here.

Reaction sequence 1
Step 1: Pantothenate => D-4'-Phosphopantothenate. ATP + Pantothenate <=> ADP + D-4'-Phosphopantothenate (R03018, EC 2.7.1.33). Catalysed by type II pantothenate kinase: PANK2 (104064524), PANK1 (104067872), PANK3 (104067995).
Step 2: D-4'-Phosphopantothenate => (R)-4'-Phosphopantothenoyl-L-cysteine. ATP + D-4'-Phosphopantothenate + L-Cysteine <=> AMP + Diphosphate + (R)-4'-Phosphopantothenoyl-L-cysteine (R04230, EC 6.3.2.51). Catalysed by phosphopantothenate---cysteine ligase (ATP): PPCS (104062255).
Step 3: (R)-4'-Phosphopantothenoyl-L-cysteine => Pantetheine 4'-phosphate. (R)-4'-Phosphopantothenoyl-L-cysteine <=> Pantetheine 4'-phosphate + CO2 (R03269, EC 4.1.1.36). Catalysed by phosphopantothenoylcysteine decarboxylase: PPCDC (104066301).
Step 4: Pantetheine 4'-phosphate <=> Dephospho-CoA. ATP + Pantetheine 4'-phosphate <=> Diphosphate + Dephospho-CoA (R03035, EC 2.7.7.3). Catalysed by phosphopantetheine adenylyltransferase / dephospho-CoA kinase: COASY (104054475).
Step 5: Dephospho-CoA => CoA. ATP + Dephospho-CoA <=> ADP + CoA (R00130, EC 2.7.1.24). Catalysed by phosphopantetheine adenylyltransferase / dephospho-CoA kinase: COASY.

Reaction sequence 2
Step 1: Uracil <=> 5,6-Dihydrouracil. 5,6-Dihydrouracil + NADP+ <=> Uracil + NADPH + H+ (R00978, EC 1.3.1.2). Catalysed by dihydropyrimidine dehydrogenase (NADP+): DPYD (104061582).
Step 2: 5,6-Dihydrouracil => 3-Ureidopropionate. 5,6-Dihydrouracil + H2O <=> 3-Ureidopropionate (R02269, EC 3.5.2.2). Catalysed by dihydropyrimidinase: DPYS (104055162).
Step 3: 3-Ureidopropionate => beta-Alanine. 3-Ureidopropionate + H2O <=> beta-Alanine + CO2 + Ammonia (R00905, EC 3.5.1.6). Catalysed by beta-ureidopropionase: UPB1 (104068442).
Step 4: New starting compound: Thymine => (R)-5,6-Dihydrothymine. (R)-5,6-Dihydrothymine + NADP+ <=> Thymine + NADPH + H+ (R01415, EC 1.3.1.2). Catalysed by dihydropyrimidine dehydrogenase (NADP+): DPYD.
Step 5: (R)-5,6-Dihydrothymine => (R)-3-Ureidoisobutyrate. (R)-5,6-Dihydrothymine + H2O <=> (R)-3-Ureidoisobutyrate (R03055, EC 3.5.2.2). Catalysed by dihydropyrimidinase: DPYS.
Step 6: (R)-3-Ureidoisobutyrate => (R)-3-Amino-2-methylpropanoate. (R)-3-Ureidoisobutyrate + H2O <=> (R)-3-Amino-2-methylpropanoate + CO2 + Ammonia (R04666, EC 3.5.1.6). Catalysed by beta-ureidopropionase: UPB1.

Further reactions
- L-Valine <=> 3-Methyl-2-oxobutanoic acid. L-Valine + 2-Oxoglutarate <=> 3-Methyl-2-oxobutanoic acid + L-Glutamate (R01214, EC 2.6.1.42). Catalysed by branched-chain amino acid aminotransferase: BCAT1 (104058536), 128849802.
- L-Aspartate => beta-Alanine. L-Aspartate <=> beta-Alanine + CO2 (R00489, EC 4.1.1.11). Catalysed by sulfinoalanine decarboxylase / aspartate 1-decarboxylase: CSAD (104063988), GADL1 (104067610).
- 3-Aminopropanal => beta-Alanine. 3-Aminopropanal + NAD+ + H2O <=> beta-Alanine + NADH + H+ (R00904, EC 1.2.1.3). Catalysed by aldehyde dehydrogenase (NAD+): ALDH3A2 (104057160), ALDH2 (104058808).
- Pantetheine 4'-phosphate <=> Dephospho-CoA. Dephospho-CoA + H2O <=> Pantetheine 4'-phosphate + AMP (R03036, EC 3.6.1.9). Catalysed by ectonucleotide pyrophosphatase/phosphodiesterase family member 1/3: ENPP3 (104062588), ENPP1 (104062590).
- Pantetheine => Pantetheine 4'-phosphate. ATP + Pantetheine <=> ADP + Pantetheine 4'-phosphate (R02971, EC 2.7.1.33). Catalysed by type II pantothenate kinase: PANK2, PANK1, PANK3.
- Pantetheine => Pantothenate. Pantetheine + H2O <=> Pantothenate + Cysteamine (R02973, EC 3.5.1.92). Catalysed by pantetheine hydrolase: 104058236, 104058237, 104058238.
- N-((R)-Pantothenoyl)-L-cysteine => (R)-4'-Phosphopantothenoyl-L-cysteine. ATP + N-((R)-Pantothenoyl)-L-cysteine <=> ADP + (R)-4'-Phosphopantothenoyl-L-cysteine (R04391, EC 2.7.1.33). Catalysed by type II pantothenate kinase: PANK2, PANK1, PANK3.

This pathway is Pantothenate and CoA biosynthesis - Cuculus canorus (common cuckoo).
KEGG pathway cuca00770
Class: Metabolism > Metabolism of cofactors and vitamins

Modules complete in this genome
- Pyrimidine degradation, uracil => beta-alanine, thymine => 3-aminoisobutanoate (M00046)
- Coenzyme A biosynthesis, pantothenate => CoA (M00120)
